One subsystem of EMBL GEMs Sphingobium chlorophenolicum L 1, a genome-scale metabolic model of Sphingobium chlorophenolicum L 1: 3 reactions and 3 genes.
The model file names no subsystems; reactions are grouped by the subsystem or pathway that their identifiers have in BiGG, VMH, KEGG or MetaCyc, so a group may be only a fragment of its pathway.

1. Adenylate kinase (Inorganic triphosphate), EC 2.7.4.3
   AMP + Inorganic triphosphate ⇌ ADP + Diphosphate  (cytosol)
   Genes: WP_013847750.1

2. CTP synthase  NH3, EC 6.3.4.2
   ATP + Ammonium + UTP → ADP + CTP + 2 H+ + Phosphate  (cytosol)
   Genes: WP_013847210.1

3. 5-Methylcytosine aminohydrolase, EC 3.5.4.1
   H+ + H2O + 5-Methylcytosine ⇌ Ammonium + Thymine  (cytosol)
   Genes: WP_013848673.1

Subsystem: Nucleotide Metabolism